Urea cycle in Rhodnius prolixus

Class: Nitrogen metabolism. Proteins placed by automatic annotation (unreviewed entries).

Other members. Genes: RPRC003927 (T1HIQ4)
